Hydrogen sulfide biosynthesis in Abrus precatorius

Class: Sulfur metabolism. Proteins placed by automatic annotation (unreviewed entries).

Sub-pathway: sulfite from sulfate
Step 2 of 3: adenylyl-sulfate kinase (EC 2.7.1.25). Genes: LOC113857826 (A0A8B8KPS2), LOC113862686 (A0A8B8LA40), LOC113868895 (A0A8B8LWM5)
  adenosine 5'-phosphosulfate + ATP = 3'-phosphoadenylyl sulfate + ADP + H(+) [RHEA:24152]
